Organism: Beta vulgaris subsp. vulgaris
Source: MapMan bin assignment (MapMan store resource 534)

Genes assigned to this bin (1):
- alg63340.1

MapMan bin: Photosynthesis > photophosphorylation > chlororespiration > NADH dehydrogenase-like (NDH) complex > membrane subcomplex M > component NdhG
Identifier: 1.1.8.1.1.7
Parent bin: Photosynthesis > photophosphorylation > chlororespiration > NADH dehydrogenase-like (NDH) complex > membrane subcomplex M
